XMP biosynthesis via salvage pathway in Zophobihabitans entericus

Class: Purine metabolism. Proteins placed by automatic annotation (unreviewed entries).

Sub-pathway: XMP from xanthine
Step 1 of 1: xanthine phosphoribosyltransferase (EC 2.4.2.22); hypoxanthine phosphoribosyltransferase (EC 2.4.2.8). Genes: gpt (IPMB12_06545, A0A6G9IAX2)
  XMP + diphosphate = xanthine + 5-phospho-alpha-D-ribose 1-diphosphate [RHEA:10800]
  IMP + diphosphate = hypoxanthine + 5-phospho-alpha-D-ribose 1-diphosphate [RHEA:17973]
  GMP + diphosphate = guanine + 5-phospho-alpha-D-ribose 1-diphosphate [RHEA:25424]
